Thiamine biosynthesis in Pseudodesulfovibrio aespoeensis Aspo-2

Genome GCF_000176915.2 (Thermodesulfobacteriota); 9 of 11 orthologous groups present.

- ThiC, 4-amino-2-methyl-5-hydroxymethylpyrimidine (HMP) synthase ThiC (COG0422; EC 4.1.99.17): DAES_RS06385 (WP_013514216.1, 434 aa)
- ThiD, Hydroxymethylpyrimidine/phosphomethylpyrimidine kinase (COG0351; EC 2.7.1.49;EC 2.7.4.7): DAES_RS09255 (WP_013514771.1, 458 aa)
- ThiS, Sulfur carrier protein ThiS (COG2104): DAES_RS06360 (WP_013514211.1, 66 aa), DAES_RS06670 (WP_013514271.1, 75 aa)
- ThiE, Thiamine monophosphate synthase (COG0352; EC 2.5.1.3): DAES_RS06380 (WP_013514215.1, 221 aa)
- ThiG, Thiazole synthase ThiGH, ThiG subunit (COG2022; EC 2.8.1.10): DAES_RS06365 (WP_013514212.1, 260 aa)
- ThiH, 2-iminoacetate synthase ThiH (COG1060; EC 4.1.99.19): DAES_RS01470 (WP_013513262.1, 474 aa), DAES_RS02945 (WP_013513548.1, 474 aa), DAES_RS06370 (WP_013514213.1, 385 aa), DAES_RS11215 (WP_013515141.1, 364 aa), DAES_RS11220 (WP_041271754.1, 357 aa)
- ThiL, Thiamine monophosphate kinase (COG0611; EC 2.7.4.16): DAES_RS08875 (WP_013514697.1, 317 aa)
- ThiM, Hydroxyethylthiazole kinase (COG2145; EC 2.7.1.50): DAES_RS10670 (WP_013515035.1, 267 aa)
- ThiR, Thiamin biosynthesis enzyme, contains thiamin monophosphate synthase domain (COG1992): DAES_RS09255 (WP_013514771.1, 458 aa)
Not found in this genome: ThiI (COG0301), ThiN (COG1564)
